7,8-dihydroneopterin triphosphate biosynthesis in Brachybacterium vulturis

Class: Cofactor biosynthesis. Proteins placed by automatic annotation (unreviewed entries).

Sub-pathway: 7,8-dihydroneopterin triphosphate from GTP
Step 1 of 1: GTP cyclohydrolase I (EC 3.5.4.16). Genes: folE (CFK38_13115, A0A291GQW3)
  GTP + H2O = 7,8-dihydroneopterin 3'-triphosphate + formate + H(+) [RHEA:17473]
